# Nucleotide metabolism > purines > GMP biosynthesis

Organism: Pisum sativum
Source: MapMan bin assignment (PLAZA 5.0)

Nucleotide metabolism > purines > GMP biosynthesis > AMP deaminase activities (6):
- Psat1g181440
- Psat3g126760
- Psat4g007680
- Psat4g136480
- Psat5g041240
- Psat7g244640

Nucleotide metabolism > purines > GMP biosynthesis > IMP dehydrogenase (IMPDH) (1):
- Psat3g088880

Nucleotide metabolism > purines > GMP biosynthesis > GMP synthetase (GMPS) (1):
- Psat7g032640

Identifier: 6.1.2
Parent bin: Nucleotide metabolism > purines
Child terms with annotated genes: Nucleotide metabolism > purines > GMP biosynthesis > AMP deaminase activities (6); Nucleotide metabolism > purines > GMP biosynthesis > IMP dehydrogenase (IMPDH) (1); Nucleotide metabolism > purines > GMP biosynthesis > GMP synthetase (GMPS) (1)
